Organism: Mesomycoplasma conjunctivae HRC/581. Proteins placed by automatic annotation (unreviewed entries).

Sub-pathway: D-glyceraldehyde 3-phosphate and acetaldehyde from 2-deoxy-alpha-D-ribose 1-phosphate
Step 2 of 2: deoxyribose-phosphate aldolase (EC 4.1.2.4). Genes: deoC (MCJ_005570, C5J6Z3)
  2-deoxy-D-ribose 5-phosphate = D-glyceraldehyde 3-phosphate + acetaldehyde [RHEA:12821]

Pathway: 2-deoxy-D-ribose 1-phosphate degradation (carbohydrate degradation) in Mesomycoplasma conjunctivae HRC/581.
